Gut microbiome atlas model msp_1055: Ubiquinone and other terpenoid-quinone biosynthesis
Organism: unclassified Roseburia (metagenomic species pangenome msp_1055)
7 reactions.
The model file names no subsystems; reactions are grouped by the subsystem or pathway that their identifiers have in BiGG, VMH, KEGG or MetaCyc, so a group may be only a fragment of its pathway.

- 2-Oxoglutarate + L-Tyrosine ⇌ L-Glutamate + p-hydroxyphenylpyruvate in the cytosol. L-Tyrosine:2-oxoglutarate aminotransferase (EC 2.6.1.1, 2.6.1.1, 2.6.1.9, 2.6.1.5, 2.6.1.57, 2.6.1.9), no gene assigned.
- S-Adenosyl-L-methionine + 2-Octaprenyl-6-methoxy-1,4-benzoquinone → S-Adenosyl-homocysteine + H+ + 2-Octaprenyl-3-methyl-6-methoxy-1,4-benzoquinone in the cytosol. rxn03397 (EC 2.1.1.-), no gene assigned.
- S-Adenosyl-L-methionine + Demethylphylloquinone → S-Adenosyl-homocysteine + H+ + Vitamin K1 in the cytosol. rxn04674 (EC 2.1.1.-), no gene assigned.
- H2O + 1,4-Dihydroxy-2-naphthoyl-CoA → CoA + H+ + 1-4-Dihydroxy-2-naphthoate in the cytosol. rxn05023 (EC 3.1.2.-), no gene assigned.
- S-Adenosyl-L-methionine + H+ + 2dmmq7 → S-Adenosyl-homocysteine + mql7 in the cytosol. s-adenosylmethione:2-demethylmenaquinol methyltransferase (EC 2.1.1.-), no gene assigned.
- 2-Oxoglutarate + H+ + Isochorismate → CO2 + 2-Succinyl-5-enolpyruvyl-6-hydroxy-3-cyclohexene-1-carboxylate in the cytosol. 2-succinyl-5-enolpyruvyl-6-hydroxy-3-cyclohexene-1-carboxylate (EC 2.2.1.9), no gene assigned.
- 2-Succinyl-5-enolpyruvyl-6-hydroxy-3-cyclohexene-1-carboxylate → Pyruvate + SHCHC in the cytosol. 2-succinyl-6-hydroxy-2,4-cyclohexadiene-1-carboxylate synthase (EC 4.2.99.20), no gene assigned.